Organism: Sequoiadendron giganteum
Source: MapMan bin assignment (PLAZA 5.0)

Photoreceptor (1):
SEGI_01041

MapMan bin: External stimuli response > light > UV-A/blue light > PLP-mediated photoperception
Identifier: 26.1.2.4
Parent bin: External stimuli response > light > UV-A/blue light
Child terms with annotated genes: External stimuli response > light > UV-A/blue light > PLP-mediated photoperception > photoreceptor (PLP) (1)
